LPS lipid A biosynthesis in Burkholderia dolosa

Class: Bacterial outer membrane biogenesis. Proteins placed by automatic annotation (unreviewed entries).

Member: UDP-N-acetylglucosamine diphosphorylase (EC 2.7.7.23); glucosamine-1-phosphate N-acetyltransferase (EC 2.3.1.157). Genes: glmU (I6K02_05295, A0A892I6F6)
  N-acetyl-alpha-D-glucosamine 1-phosphate + UTP + H(+) = UDP-N-acetyl-alpha-D-glucosamine + diphosphate [RHEA:13509]
  alpha-D-glucosamine 1-phosphate + acetyl-CoA = N-acetyl-alpha-D-glucosamine 1-phosphate + CoA + H(+) [RHEA:13725]
Member: UDP-3-O-(3-hydroxymyristoyl)glucosamine N-acyltransferase (EC 2.3.1.191). Genes: lpxD (I6K02_00390, A0A892I6B3)
  a UDP-3-O-[(3R)-3-hydroxyacyl]-alpha-D-glucosamine + a (3R)-hydroxyacyl-[ACP] = a UDP-2-N,3-O-bis[(3R)-3-hydroxyacyl]-alpha-D-glucosamine + holo-[ACP] + H(+) [RHEA:53836]
Member: lipid-A-disaccharide synthase (EC 2.4.1.182). Genes: lpxB (I6K02_00375, A0A892I7E3)
  a lipid X + a UDP-2-N,3-O-bis[(3R)-3-hydroxyacyl]-alpha-D-glucosamine = a lipid A disaccharide + UDP + H(+) [RHEA:67828]
